Organism: Trifolium pratense
Source: MapMan bin assignment (PLAZA 5.0)

Component (1):
TPR.G36646

Component (2):
TPR.G19873, TPR.G8507

MapMan bin: External stimuli response > symbiont > symbiosis signalling pathway > NSP1-NSP2 nodulation initiation complex
Identifier: 26.10.1.6
Parent bin: External stimuli response > symbiont > symbiosis signalling pathway
Child terms with annotated genes: External stimuli response > symbiont > symbiosis signalling pathway > NSP1-NSP2 nodulation initiation complex > component NSP1 (1); External stimuli response > symbiont > symbiosis signalling pathway > NSP1-NSP2 nodulation initiation complex > component NSP2 (2)
